Organism: Methylacidiphilum caldifontis. Proteins placed by automatic annotation (unreviewed entries).

Member: D-alanine--D-alanine ligase (EC 6.3.2.4). Genes: ddl (A7Q10_00300, A0A4Y8PFR9)
  2 D-alanine + ATP = D-alanyl-D-alanine + ADP + phosphate + H(+) [RHEA:11224]
Member: UDP-N-acetylmuramoyl-L-alanine--D-glutamate ligase (EC 6.3.2.9). Genes: murD (A7Q10_07465, A0A4Y8PCK5)
  UDP-N-acetyl-alpha-D-muramoyl-L-alanine + D-glutamate + ATP = UDP-N-acetyl-alpha-D-muramoyl-L-alanyl-D-glutamate + ADP + phosphate + H(+) [RHEA:16429]
Member: UDP-N-acetylglucosamine 1-carboxyvinyltransferase (EC 2.5.1.7). Genes: murA (A7Q10_06140, A0A4Y8PFL5)
  phosphoenolpyruvate + UDP-N-acetyl-alpha-D-glucosamine = UDP-N-acetyl-3-O-(1-carboxyvinyl)-alpha-D-glucosamine + phosphate [RHEA:18681]
Member: UDP-N-acetylmuramate--L-alanine ligase (EC 6.3.2.8); UDP-N-acetylmuramate dehydrogenase (EC 1.3.1.98). Genes: murB (A7Q10_00295, A0A4Y8PFZ3)
  UDP-N-acetyl-alpha-D-muramate + L-alanine + ATP = UDP-N-acetyl-alpha-D-muramoyl-L-alanine + ADP + phosphate + H(+) [RHEA:23372]
  UDP-N-acetyl-alpha-D-muramate + NADP(+) = UDP-N-acetyl-3-O-(1-carboxyvinyl)-alpha-D-glucosamine + NADPH + H(+) [RHEA:12248]
Member: UDP-N-acetylmuramoyl-L-alanyl-D-glutamate--2,6-diaminopimelate ligase (EC 6.3.2.13). Genes: murE (A7Q10_00265, A0A4Y8PFX6)
  UDP-N-acetyl-alpha-D-muramoyl-L-alanyl-D-glutamate + meso-2,6-diaminopimelate + ATP = UDP-N-acetyl-alpha-D-muramoyl-L-alanyl-gamma-D-glutamyl-meso-2,6-diaminopimelate + ADP + phosphate + H(+) [RHEA:23676]
Member: UDP-N-acetylmuramoyl-tripeptide--D-alanyl-D-alanine ligase (EC 6.3.2.10). Genes: murF (A7Q10_00270, A0A4Y8PFR3)
  D-alanyl-D-alanine + UDP-N-acetyl-alpha-D-muramoyl-L-alanyl-gamma-D-glutamyl-meso-2,6-diaminopimelate + ATP = UDP-N-acetyl-alpha-D-muramoyl-L-alanyl-gamma-D-glutamyl-meso-2,6-diaminopimeloyl-D-alanyl-D-alanine + ADP + phosphate + H(+) [RHEA:28374]
Member: phospho-N-acetylmuramoyl-pentapeptide-transferase (EC 2.7.8.13). Genes: mraY (A7Q10_00275, A0A4Y8PFV3)
  UDP-N-acetyl-alpha-D-muramoyl-L-alanyl-gamma-D-glutamyl-meso-2,6-diaminopimeloyl-D-alanyl-D-alanine + di-trans,octa-cis-undecaprenyl phosphate = di-trans,octa-cis-undecaprenyl diphospho-N-acetyl-alpha-D-muramoyl-L-alanyl-D-glutamyl-meso-2,6-diaminopimeloyl-D-alanyl-D-alanine + UMP [RHEA:28386]
Member: undecaprenyldiphospho-muramoylpentapeptide beta-N-acetylglucosaminyltransferase (EC 2.4.1.227). Genes: murG (A7Q10_00290, A0A4Y8PFG6)
  di-trans,octa-cis-undecaprenyl diphospho-N-acetyl-alpha-D-muramoyl-L-alanyl-D-glutamyl-meso-2,6-diaminopimeloyl-D-alanyl-D-alanine + UDP-N-acetyl-alpha-D-glucosamine = di-trans,octa-cis-undecaprenyl diphospho-[N-acetyl-alpha-D-glucosaminyl-(1->4)]-N-acetyl-alpha-D-muramoyl-L-alanyl-D-glutamyl-meso-2,6-diaminopimeloyl-D-alanyl-D-alanine + UDP + H(+) [RHEA:31227]
Member: UDP-N-acetyl-alpha-D-muramoyl-L-alanyl-L-glutamate epimerase (EC 5.1.1.23). Genes: murL (A7Q10_07460, A0A4Y8PD27)
  UDP-N-acetyl-alpha-D-muramoyl-L-alanyl-L-glutamate + ATP + H2O = UDP-N-acetyl-alpha-D-muramoyl-L-alanyl-D-glutamate + AMP + diphosphate + H(+) [RHEA:58812]
Other members. Genes: A7Q10_02515 (A0A4Y8P7Q3), murJ (A7Q10_09770, A0A4Y8P994), A7Q10_00515 (A0A4Y8PAX8), A7Q10_07855 (A0A4Y8PC42), A7Q10_06840 (A0A4Y8PDS1)

Pathway: peptidoglycan biosynthesis (cell wall biogenesis) in Methylacidiphilum caldifontis.
